Pathway: Ribosome - Herbaspirillum seropedicae SmR1
KEGG pathway hse03010
Organism: Herbaspirillum seropedicae SmR1 (Prokaryotes > Bacteria > Betaproteobacteria > Herbaspirillum)
Projected from a reference pathway through KEGG orthologs, so not all of it need apply to this organism.
Class: Genetic Information Processing > Translation

Genes:
* rpsA (Hsero_3689): 30s ribosomal subunit S1 protein [K02945]
* rpsB (Hsero_2178): 30S ribosomal subunit protein S2 [K02967]
* rpsC (Hsero_0120): 30S ribosomal subunit S3 protein [K02982]
* rpsD (Hsero_0139): 30S ribosomal subunit S4 protein [K02986]
* rpsE (Hsero_0131): 30S ribosomal subunit S5 protein [K02988]
* rpsF (Hsero_2074): 30S ribosomal subunit S6 protein [K02990]
* rpsG (Hsero_0110): 30s ribosomal subunit S7 protein [K02992]
* rpsH (Hsero_0128): 30S ribosomal subunit S8 protein [K02994]
* rpsI (Hsero_3849): 30S ribosomal subunit S9 protein [K02996]
* rpsJ (Hsero_0113): 30S ribosomal subunit S10 protein [K02946]
* rpsK (Hsero_0138): 30S ribosomal subunit S11 protein [K02948]
* rpsL (Hsero_0109): 30s ribosomal subunit S12 protein [K02950]
* rpsM (Hsero_0137): 30S ribosomal subunit S13 protein [K02952]
* rpsN (Hsero_0127): 30S ribosomal subunit S14 protein [K02954]
* rpsO (Hsero_1754): 30S ribosomal subunit protein S15 [K02956]
* rpsP (Hsero_1506): 30s ribosomal subunit protein S16 [K02959]
* rpsQ (Hsero_0123): 30S ribosomal subunit S17 protein [K02961]
* rpsR (Hsero_2076): 30S ribosomal subunit S18 protein [K02963]
* rpsS (Hsero_0118): 30S ribosomal subunit S19 protein [K02965]
* rpsT (Hsero_1393): 30S ribosomal subunit protein S20 [K02968]
* rpsU (Hsero_0866): 30S ribosomal subunit S21 protein [K02970]
* rplA (Hsero_0102): 50s ribosomal subunit L1 protein [K02863]
* rplB (Hsero_0117): 50S ribosomal subunit L2 protein [K02886]
* rplC (Hsero_0114): 50S ribosomal subunit L3 protein [K02906]
* rplD (Hsero_0115): 50S ribosomal subunit L4 protein [K02926]
* rplE (Hsero_0126): 50S ribosomal subunit L5 protein [K02931]
* rplF (Hsero_0129): 50S ribosomal subunit L6 protein [K02933]
* rplL (Hsero_0104): 50s ribosomal subunit L7/L12 protein [K02935]
* rplI (Hsero_2077): 50S ribosomal subunit L9 protein [K02939]
* rplJ (Hsero_0103): 50s ribosomal subunit L10 protein [K02864]
* rplK (Hsero_0101): 50s ribosomal subunit L11 protein [K02867]
* rplM (Hsero_3850): 50S ribosomal subunit L13 protein [K02871]
* rplN (Hsero_0124): 50S ribosomal subunit L14 protein [K02874]
* rplO (Hsero_0133): 50S ribosomal subunit L15 protein [K02876]
* rplP (Hsero_0121): 50S ribosomal subunit L16 protein [K02878]
* rplQ (Hsero_0141): 50S ribosomal subunit L17 protein [K02879]
* rplR (Hsero_0130): 50S ribosomal subunit L18 protein [K02881]
* rplS (Hsero_1509): 50S ribosomal subunit protein L19 [K02884]
* rplT (Hsero_1980): 50S ribosomal subunit L20 protein [K02887]
* rplU (Hsero_0364): 50S ribosomal subunit L21 protein [K02888]
* rplV (Hsero_0119): 50S ribosomal subunit L22 protein [K02890]
* rplW (Hsero_0116): 50S ribosomal subunit L23 protein [K02892]
* rplX (Hsero_0125): 50S ribosomal subunit L24 protein [K02895]
* rpmA (Hsero_0365): 50S ribosomal subunit protein L27 [K02899]
* rpmB (Hsero_1183): 50S ribosomal subunit L28 protein [K02902]
* rpmC (Hsero_0122): 50S ribosomal subunit L29 protein [K02904]
* rpmD (Hsero_0132): 50S ribosomal subunit L30 protein [K02907]
* rpmE (Hsero_0858): 50S ribosomal subunit (type B) protein L31 [K02909]
* rpmF (Hsero_1921): 50S ribosomal subunit L32 protein [K02911]
* rpmG (Hsero_1182): 50S ribosomal subunit L33 protein [K02913]
* rpmH (Hsero_4339): 50S ribosomal subunit L34 protein [K02914]
* rpmI (Hsero_1979): 50S ribosomal subunit L35 protein [K02916]
* rpmJ (Hsero_0136): 50S ribosomal subunit L36 protein [K02919]
* rrsA (Hsero_0477): 16S ribosomal RNA [K01977]
* rrsC (Hsero_4737): 16S ribosomal RNA [K01977]
* rrsB (Hsero_3885): 16S ribosomal RNA [K01977]
* rrlA (Hsero_0480): 23S ribosomal RNA [K01980]
* rrlB (Hsero_3882): 23S ribosomal RNA [K01980]
* rrlC (Hsero_4734): 23S ribosomal RNA [K01980]
* rrfA (Hsero_0481): 5S ribosomal RNA [K01985]
* rrfB (Hsero_3881): 5S ribosomal RNA [K01985]
* rrfC (Hsero_4733): 5S ribosomal RNA [K01985]
